# RNA processing > RNA modification > N6-threonylcarbamoylation > mitochondrial tRNA threonylcarbamoyl transferase

Organism: Davidia involucrata
Source: MapMan bin assignment (PLAZA 5.0)

Genes assigned to this bin (1):
- Dinv43691

Identifier: 16.5.2.3
Parent bin: RNA processing > RNA modification > N6-threonylcarbamoylation
